Pathway: Nitrogen metabolism - Phocaeicola salanitronis
KEGG pathway bsa00910
Organism: Phocaeicola salanitronis (Prokaryotes > Bacteria > Bacteroidota > Phocaeicola)
The steps and any description are KEGG's general ones. This genome's genes are matched to them by orthology.
Class: Metabolism > Energy metabolism

The biological process of the nitrogen cycle is a complex interplay among different microorganisms catalyzing different reactions, where nitrogen is found in various oxidation states ranging from +5 in nitrate to -3 in ammonia. The core nitrogen cycle involves four reduction pathways and two oxidation pathways. Nitrogen fixation is the process of reducing atmospheric molecular nitrogen to ammonia, a biologically useful reduced form incorporated into amino acids and other vital compounds. The ability of fixing atmospheric nitrogen by the nitrogenase enzyme complex is present in restricted prokaryotes (diazotrophs). The other reduction pathways are assimilatory nitrate reduction and dissimilatory nitrate reduction both for conversion to ammonia, and denitrification. Denitrification is a respiration in which nitrate or nitrite is reduced as a terminal electron acceptor under low oxygen or anoxic conditions, producing gaseous nitrogen compounds (N2, NO and N2O) to the atmosphere. The two oxidation pathways are nitrification and anaerobic ammonium oxidation (anammox). Nitrification is the oxidation of ammonia (NH3) with oxygen into nitrite followed by the oxidation of nitrite into nitrate. The first step is performed by ammonia-oxidizing microorganisms (e.g., Nitrosomonas and Nitrosococcus) and the second step by nitrite-oxidizing microorganisms (e.g., Nitrobacter). Anammox is a biochemical process of oxidizing ammonium (NH4+) into dinitrogen gas (N2) using nitrite as an electron acceptor. It occurs in the anammoxosome, a membrane bound compartment inside the cytoplasm, of anammox bacteria (e.g., Planctomycetes).

Reactions
  Ammonia => L-Glutamine. ATP + L-Glutamate + Ammonia <=> ADP + Orthophosphate + L-Glutamine (R00253, EC 6.3.1.2). Catalysed by glutamine synthetase: Bacsa_0686, Bacsa_1331.
  L-Glutamate <=> Ammonia. L-Glutamate + NADP+ + H2O <=> 2-Oxoglutarate + Ammonia + NADPH + H+ (R00248, EC 1.4.1.13, 1.4.1.4). Catalysed by glutamate dehydrogenase (NADP+): Bacsa_1623, Bacsa_1653; glutamate synthase (NADPH) large chain: Bacsa_2706; glutamate synthase (NADPH) small chain: Bacsa_0135, Bacsa_1818, Bacsa_2705.
  L-Glutamine => L-Glutamate. 2 L-Glutamate + NADP+ <=> L-Glutamine + 2-Oxoglutarate + NADPH + H+ (R00114, EC 1.4.1.13). Catalysed by glutamate synthase (NADPH) large chain: Bacsa_2706; glutamate synthase (NADPH) small chain: Bacsa_0135, Bacsa_1818, Bacsa_2705.
  CO2 => HCO3-. HCO3- + H+ <=> CO2 + H2O (R10092, EC 4.2.1.1). Catalysed by carbonic anhydrase: Bacsa_2891.

Compounds on the reference map, across all species
Oxygen; CO2; Ammonia; L-Glutamate; Formate; L-Glutamine; Nitrite; Carbamoyl phosphate; Hydroxylamine; Nitrate; HCO3-; Formamide; Nitric oxide; Nitrogen; Nitrile; Nitrous oxide; Cyanate; Carbamate; Hydrazine; Nitroalkane

Related pathways
  Arginine biosynthesis; Alanine, aspartate and glutamate metabolism; Cyanoamino acid metabolism; Glyoxylate and dicarboxylate metabolism; Methane metabolism; Other carbon fixation pathways
